Organism: Acer truncatum
Source: MapMan bin assignment (PLAZA 5.0)

Genes assigned to this bin (1):
- Atru.chr12.1475

MapMan bin: Cell cycle organisation > DNA replication > preinitiation > MCM replicative DNA helicase complex > component MCM2
Identifier: 13.2.1.2.1
Parent bin: Cell cycle organisation > DNA replication > preinitiation > MCM replicative DNA helicase complex
